# Protein homeostasis > proteolysis > protease inhibitor activities > Cystatin protease inhibitor

Organism: Cucumis sativus
Source: MapMan bin assignment (MapMan store resource 536)

Genes assigned to this bin (13):
csav3_6g041410, csav3_6g041440, csav3_6g041550, csav3_5g029540, csav3_7g013890, csav3_1g017120, csav3_6g003120, csav3_5g014820, csav3_6g041540, csav3_1g041920, csav3_1g017110, csav3_6g052130, csav3_1g017140

Identifier: 19.4.6.5
Parent bin: Protein homeostasis > proteolysis > protease inhibitor activities
